Aeromonas hydrophila LP0103
===========================

Carbohydrate-active enzymes of this genome, by CAZy family (locus or protein name [GenBank protein]).
Taxonomy ID: 644
Lineage: cellular organisms; Bacteria; Pseudomonadati; Pseudomonadota; Gammaproteobacteria; Aeromonadales; Aeromonadaceae; Aeromonas
Glycoside Hydrolases (GH) in 48 proteins; GlycosylTransferases (GT) in 45 proteins; Polysaccharide Lyases (PL) in 1 proteins; Carbohydrate Esterases (CE) in 4 proteins; Auxiliary Activitys (AA) in 1 proteins; Carbohydrate-Binding Modules (CBM) in 20 proteins

GH1
  MKW86_10505 [UNB60480.1]
GH2
  MKW86_00905 [UNB58725.1]
  MKW86_22110 (EbgA) [UNB58410.1]
GH3
  MKW86_08530 [UNB60111.1]
GH4
  MKW86_22565 [UNB58487.1]
GH9
  MKW86_06165 [UNB59669.1]
GH13
  MKW86_16370 [UNB57332.1]
  MKW86_18890 [UNB57808.1]
  MKW86_16780 [UNB57412.1]
  MKW86_20600 [UNB58130.1]
  MKW86_05660 [UNB59582.1]
  MKW86_02305 (TreC) [UNB58980.1]
GH18+CBM5+CBM5
  MKW86_18175 [UNB57672.1]
GH19+CBM5
  MKW86_11850 [UNB56482.1]
GH20
  MKW86_14975 [UNB57063.1]
  MKW86_06155 [UNB59667.1]
GH23
  MKW86_18290 [UNB57695.1]
  MKW86_14815 [UNB57035.1]
  MKW86_21290 [UNB58258.1]
  MKW86_13620 (MltF) [UNB56807.1]
  MKW86_12295 [UNB56560.1]
  MKW86_02475 (MltC) [UNB59008.1]
  MKW86_16375 [UNB60727.1]
GH23+CBM50+CBM50+CBM50
  MKW86_14785 [UNB60719.1]
GH32
  MKW86_06785 [UNB59787.1]
GH33
  MKW86_16190 (fragment) [UNB57298.1]
GH36
  MKW86_12940 [UNB56683.1]
GH63
  MKW86_06075 (YgjK) [UNB59651.1]
GH73
  MKW86_07695 (FlgJ) [UNB59962.1]
GH77
  MKW86_03435 (MalQ) [UNB59173.1]
GH84
  MKW86_15265 [UNB57119.1]
GH102
  MKW86_11715 (MltA) [UNB56455.1]
GH103
  MKW86_14905 (MltB) [UNB57050.1]
  MKW86_05225 (MltB) [UNB59496.1]
  MKW86_10725 [UNB60516.1]
GH104
  MKW86_13185 [UNB56727.1]
GH105
  MKW86_05800 [UNB59601.1]
GH154
  MKW86_05815 [UNB59604.1]
GHnc
  MKW86_19540 [UNB57927.1]
  MKW86_19990 [UNB58012.1]
  MKW86_11305 (MltG) [UNB60627.1]
GT1
  MKW86_18640 [UNB57765.1]
  MKW86_05120 [UNB59475.1]
GT2
  MKW86_18105 (ArnC) [UNB57659.1]
  MKW86_16765 [UNB57409.1]
  MKW86_22290 [UNB58438.1]
  MKW86_04565 [UNB59372.1]
  MKW86_09535 [UNB60297.1]
  MKW86_07330 [UNB59891.1]
  MKW86_07380 [UNB59901.1]
GT2+GT4
  MKW86_07350 [UNB59895.1]
  MKW86_07345 [UNB59894.1]
GT4
  MKW86_09610 (fragment) [UNB60310.1]
  MKW86_09585 [UNB60305.1]
  MKW86_07445 [UNB59914.1]
  MKW86_09540 [UNB60298.1]
  MKW86_07455 [UNB59916.1]
  MKW86_09605 [UNB60309.1]
  MKW86_07460 [UNB59917.1]
  MKW86_09525 [UNB60295.1]
GT4+CE4
  MKW86_00455 [UNB58640.1]
GT5
  MKW86_02400 (GlgA) [UNB58993.1]
GT9
  MKW86_00200 [UNB58597.1]
  MKW86_22285 (WaaF) [UNB58437.1]
  MKW86_22295 [UNB58439.1]
  MKW86_00475 [UNB58642.1]
GT19
  MKW86_16930 (LpxB) [UNB57442.1]
GT25
  MKW86_00465 (fragment) [UNB60649.1]
GT28
  MKW86_01995 (MurG) [UNB58922.1]
GT30
  MKW86_22280 (WaaA) [UNB58436.1]
GT35
  MKW86_12190 [UNB56540.1]
GT51
  MKW86_14135 (PbpC) [UNB56904.1]
  MKW86_03870 (MrcB) [UNB59258.1]
  MKW86_10695 (MtgA) [UNB60699.1]
  MKW86_05545 [UNB59559.1]
GT52
  MKW86_07440 [UNB59913.1]
GT83
  MKW86_18120 (ArnT) [UNB57662.1]
GT104
  MKW86_05380 (EarP) [UNB59526.1]
GT119
  MKW86_01990 (FtsW) [UNB58921.1]
  MKW86_05235 (RodA) [UNB59498.1]
GT121
  MKW86_00460 [UNB60648.1]
  MKW86_09600 [UNB60308.1]
GTnc
  MKW86_16775 [UNB57411.1]
  MKW86_13975 (PseG) [UNB56875.1]
PL8
  MKW86_05845 [UNB59610.1]
CE9
  MKW86_14990 (NagA) [UNB57066.1]
  MKW86_05760 (NagA) [UNB59593.1]
CE11
  MKW86_02020 (LpxC) [UNB58927.1]
AA10+CBM73
  MKW86_20010 (GbpA) [UNB58016.1]
CBM5
  MKW86_12855 [UNB56668.1]
CBM5+GH19+CBM73
  MKW86_18165 [UNB60731.1]
CBM34+GH13
  MKW86_00655 (MalZ) [UNB58678.1]
CBM41+CBM48+GH13
  MKW86_19915 (PulA) [UNB57998.1]
CBM48+GH13
  MKW86_12000 (GlgX) [UNB56503.1]
  MKW86_03445 (GlgX) [UNB59175.1]
  MKW86_03440 (GlgB) [UNB59174.1]
CBM50
  MKW86_18465 [UNB57730.1]
  MKW86_21825 [UNB58353.1]
CBM50+CBM50
  MKW86_18930 [UNB57815.1]
CBM73+GH18+CBM5
  MKW86_04325 [UNB60666.1]
CBMnc
  MKW86_00135 [UNB58585.1]
  MKW86_19695 [UNB57957.1]